Organism: Mus musculus
Source: Rat Genome Database disease ontology annotations
Evidence codes: ISO sequence orthology

Genes annotated directly (1):
- Atp8b1 (ATPase, class I, type 8B, member 1): ISO from OMIM; ISO from ClinVar PMID:15239083; ISO PMID:9918928

Disease: benign recurrent intrahepatic cholestasis 1
A benign recurrent intrahepatic cholestasis characterized by typically autosomal recessive inheritance that has material basis in mutation in the ATP8B1 gene on chromosome 18q.
Identifier: DOID:0070231
Synonyms: BENIGN RECURRENT INTRAHEPATIC CHOLESTASIS TYPE 1; BRIC1; BRIC type 1; Summerskill syndrome
Parent terms: is a autosomal recessive disease; is a benign recurrent intrahepatic cholestasis
